Dimethylallyl diphosphate biosynthesis in Caryophanon tenue

Class: Isoprenoid biosynthesis. Proteins placed by automatic annotation (unreviewed entries).

Sub-pathway: dimethylallyl diphosphate from (2E)-4-hydroxy-3-methylbutenyl diphosphate
Step 1 of 1: 4-hydroxy-3-methylbut-2-enyl diphosphate reductase (EC 1.17.7.4). Genes: ispH (A6M13_01540, A0A1C0YN10)
  isopentenyl diphosphate + 2 oxidized [2Fe-2S]-[ferredoxin] + H2O = (2E)-4-hydroxy-3-methylbut-2-enyl diphosphate + 2 reduced [2Fe-2S]-[ferredoxin] + 2 H(+) [RHEA:24488]
  dimethylallyl diphosphate + 2 oxidized [2Fe-2S]-[ferredoxin] + H2O = (2E)-4-hydroxy-3-methylbut-2-enyl diphosphate + 2 reduced [2Fe-2S]-[ferredoxin] + 2 H(+) [RHEA:24825]
